Bacterial secretion system - Streptomyces globosus
KEGG pathway sgz03070
Organism: Streptomyces globosus (Prokaryotes > Bacteria > Actinomycetota > Streptomyces)
Projected from a reference pathway through KEGG orthologs, so not all of it need apply to this organism.
Class: Environmental Information Processing > Membrane transport

Genes:
secD (C0216_20970): protein translocase subunit SecD [K03072]
C0216_20965: protein translocase subunit SecF [K03074]
C0216_02785: preprotein translocase subunit SecE [K03073]
C0216_22765: preprotein translocase subunit SecG [K03075]
C0216_03020: preprotein translocase subunit SecY [K03076]
yajC (C0216_20975): preprotein translocase subunit YajC [K03210]
C0216_26440: hypothetical protein [K03217]
C0216_30540: membrane protein insertase YidC [K03217]
C0216_26925: preprotein translocase subunit SecA [K03070; EC 7.4.2.8]
C0216_06695: signal recognition particle-docking protein FtsY [K03110]
C0216_06725: signal recognition particle protein [K03106; EC 3.6.5.4]
C0216_20045: twin-arginine translocase TatA/TatE family subunit [K03116]
C0216_21560: twin-arginine translocase TatA/TatE family subunit [K03116]
C0216_04665: Sec-independent protein translocase TatB [K03117]
tatC (C0216_21555): twin-arginine translocase subunit TatC [K03118]
